ccrgem Chondrus 1.3: reductive TCA cycle II
Organism: Chondrus crispus
6 reactions and 22 genes.

- (S)-malate + NAD+ ⇌ H+ + NADH + oxaloacetate in the cytosol. malate dehydrogenase, mitochondrial precursor, encoded by (CHC_T00009350001_1) or (CHC_T00008600001_1) or (CHC_T00008733001_1) or (CHC_T00009173001_1) or (CHC_T00009292001_1) or (CHC_T00008733001).
- citrate ⇌ H2O + cis-aconitate in the cytosol. Aconitate hydratase, mitochondrial, encoded by (CHC_T00008781001_1) or (CHC_T00009087001_1) or (CHC_T00008781001).
- H2O + cis-aconitate ⇌ D-threo-isocitrate in the cytosol. cis-aconitate hydratase, encoded by (CHC_T00008781001_1) or (CHC_T00009087001_1) or (CHC_T00008781001).
- (S)-malate ⇌ fumarate + H2O in the cytosol. fumarate hydratase precursor, encoded by (CHC_T00008951001_1) or (CHC_T00008951001).
- ATP + CoA + succinate ⇌ ADP + phosphate + succinyl-CoA in the cytosol. Succinate:CoA ligase (ADP-forming), encoded by (CHC_T00008602001_1) or (CHC_T00009212001_1).
- CoA + pyruvate + 2 an oxidized ferredoxin [iron-sulfur] cluster ⇌ acetyl-CoA + H+ + 2 a reduced ferredoxin [iron-sulfur] cluster + CO2 in the cytosol. pyruvate oxidoreductase, encoded by (CHC_T00008442001_1) or (CHC_T00003376001_1) or (CHC_T00001730001_1) or (CHC_T00008758001_1) or (CHC_T00001454001_1) or (CHC_T00000866001_1) or (CHC_T00000865001_1) or (CHC_T00003402001_1) or (CHC_T00009061001_1).

Genes: CHC_T00009350001_1, CHC_T00008600001_1, CHC_T00008733001_1, CHC_T00009173001_1, CHC_T00009292001_1, CHC_T00008733001, CHC_T00008781001_1, CHC_T00009087001_1, CHC_T00008781001, CHC_T00008951001_1, CHC_T00008951001, CHC_T00008602001_1, CHC_T00009212001_1, CHC_T00008442001_1, CHC_T00003376001_1, CHC_T00001730001_1, CHC_T00008758001_1, CHC_T00001454001_1, CHC_T00000866001_1, CHC_T00000865001_1, CHC_T00003402001_1, CHC_T00009061001_1